Lipid metabolism > fatty acid metabolism > mitochondrial fatty acid synthase (mtFAS) system > malonyl-CoA synthetase (mtMCS)
Lotus japonicus, MapMan bin assignment (MapMan store resource 543)

Identifier: 5.1.5.3
Parent bin: Lipid metabolism > fatty acid metabolism > mitochondrial fatty acid synthase (mtFAS) system

Genes assigned to this bin (1):
- lotjagi3g1v0367300
